Pyridoxine 5'-phosphate biosynthesis in Brevundimonas lenta

Class: Cofactor biosynthesis. Proteins placed by automatic annotation (unreviewed entries).

Sub-pathway: pyridoxine 5'-phosphate from D-erythrose 4-phosphate
Step 4 of 5: 4-hydroxythreonine-4-phosphate dehydrogenase (EC 1.1.1.262). Genes: pdxA (GGR12_001590, A0A7W6JCR2)
  4-(phosphooxy)-L-threonine + NAD(+) = 3-amino-2-oxopropyl phosphate + CO2 + NADH [RHEA:32275]
Step 5 of 5: pyridoxine 5'-phosphate synthase (EC 2.6.99.2). Genes: pdxJ (GGR12_001863, A0A7W6NQA4)
  3-amino-2-oxopropyl phosphate + 1-deoxy-D-xylulose 5-phosphate = pyridoxine 5'-phosphate + phosphate + 2 H2O + H(+) [RHEA:15265]
